FMN biosynthesis in Massilia aurea

Class: Cofactor biosynthesis. Proteins placed by automatic annotation (unreviewed entries).

Sub-pathway: FMN from riboflavin (ATP route)
Step 1 of 1: riboflavin kinase (EC 2.7.1.26); FAD synthase (EC 2.7.7.2). Genes: NM04_07325 (A0A422QN66), HD842_003313 (A0A7W9X2C7)
  riboflavin + ATP = FMN + ADP + H(+) [RHEA:14357]
  FMN + ATP + H(+) = FAD + diphosphate [RHEA:17237]
